# Protein modification > acetylation > NatC-type N-terminal acetylase complex > NAA35 auxiliary component

Organism: Ostreococcus lucimarinus
Source: MapMan bin assignment (Mercator4 X4, Ensembl Plants 39)

Genes assigned to this bin (1):
- OSTLU_26922 (predicted protein)

Identifier: 18.6.3.2
Parent bin: Protein modification > acetylation > NatC-type N-terminal acetylase complex
